DTDP-L-rhamnose biosynthesis in Cereibacter changlensis JA139

Class: Carbohydrate biosynthesis. Proteins placed by automatic annotation (unreviewed entries).

Member: dTDP-4-dehydrorhamnose 3,5-epimerase (EC 5.1.3.13). Genes: rfbC (C5F48_21620, A0A2T4JP48), rfbC (C5F48_11040, A0A2T4JUT1)
  dTDP-4-dehydro-6-deoxy-alpha-D-glucose = dTDP-4-dehydro-beta-L-rhamnose [RHEA:16969]
Member: dTDP-4-dehydrorhamnose reductase (EC 1.1.1.133). Genes: rfbD (C5F48_23590, A0A2T4JLG8)
  dTDP-beta-L-rhamnose + NADP(+) = dTDP-4-dehydro-beta-L-rhamnose + NADPH + H(+) [RHEA:21796]
